Cell wall biosynthesis in Bacteroides fragilis ERR1022457
Subsystem of AGORA2 Bacteroides fragilis ERR1022457, a genome-scale metabolic model of Bacteroides fragilis ERR1022457, version 2.01. It holds 30 reactions and 20 genes.

- Acetyl-CoA + D-Glucosamine 1-phosphate → N-Acetyl-D-glucosamine 1-phosphate + CoA + H+ in the cytosol. glucosamine-1-phosphate N-acetyltransferase (EC 2.3.1.157), no gene assigned.
- ATP + Ammonium + Undecaprenyl-diphospho-N-acetylmuramoyl-(N-acetylglucosamine)-L-alanyl-D-glutamyl-L-lysyl-D-alanyl-D-alanine → ADP + H+ + phosphate + Undecaprenyl-diphospho-N-acetylmuramoyl-(N-acetylglucosamine)-L-alanyl-D-glutaminyl-L-lysyl-D-alanyl-D-alanine in the cytosol. glutamine synthetase (uaaAgld) (EC 6.3.1.2), encoded by ERR1022457.contigs.RAST.CDS.3157.
- D-Glucosamine 1-phosphate ⇌ D-Glucosamine 6-phosphate in the cytosol. phosphoglucosamine mutase (EC 5.4.2.10), encoded by ERR1022457.contigs.RAST.CDS.2012.
- dTDP-4-dehydro-6-deoxy-alpha-D-glucose(2-) → dTDP-4-dehydro-6-deoxy-L-mannose(2-) in the cytosol. DTDP-4-Dehydrorhamnose 3, 5-Epimerase (EC 5.1.3.13), encoded by ERR1022457.contigs.RAST.CDS.5285 or ERR1022457.contigs.RAST.CDS.3197.
- Myristoyllipoteichoic acid (n=24), linked, unsubstituted + 24 UDP-N-acetyl-alpha-D-glucosamine(2-) ⇌ 24 H+ + Myristoyllipoteichoic acid (n=24), linked, N-acetyl-D-glucosamine + 24 UDP in the cytosol. myristoyl-lipoteichoic acid synthesis (n=24), linked, N-acetylglucosamine substituted (EC 2.7.8.-), encoded by ERR1022457.contigs.RAST.CDS.2257 or ERR1022457.contigs.RAST.CDS.1353.
- Palmitoyllipoteichoic acid (n=24), linked, unsubstituted + 24 UDP-N-acetyl-alpha-D-glucosamine(2-) ⇌ 24 H+ + Palmitoyllipoteichoic acid (n=24), linked, N-acetyl-D-glucosamine + 24 UDP in the cytosol. palmitoyl-lipoteichoic acid synthesis (n=24), linked, N-acetylglucosamine substituted (EC 2.7.8.-), encoded by ERR1022457.contigs.RAST.CDS.2257 or ERR1022457.contigs.RAST.CDS.1353.
- Stearoyllipoteichoic acid (n=24), linked, unsubstituted + 24 UDP-N-acetyl-alpha-D-glucosamine(2-) ⇌ 24 H+ + Stearoyllipoteichoic acid (n=24), linked, N-acetyl-D-glucosamine + 24 UDP in the cytosol. stearoyl-lipoteichoic acid synthesis (n=24), linked, N-acetylglucosamine substituted (EC 2.7.8.-), encoded by ERR1022457.contigs.RAST.CDS.1353 or ERR1022457.contigs.RAST.CDS.2257.
- Anteisopentadecanoyllipoteichoic acid (n=24), linked, unsubstituted + 24 UDP-N-acetyl-alpha-D-glucosamine(2-) ⇌ Anteisopentadecanoyllipoteichoic acid (n=24), linked, N-acetyl-D-glucosamine + 24 H+ + 24 UDP in the cytosol. anteisopentadecanoyl-lipoteichoic acid synthesis (n=24), linked, N-acetylglucosamine substituted (EC 2.7.8.-), encoded by ERR1022457.contigs.RAST.CDS.2257 or ERR1022457.contigs.RAST.CDS.1353.
- Anteisoheptadecanoyllipoteichoic acid (n=24), linked, unsubstituted + 24 UDP-N-acetyl-alpha-D-glucosamine(2-) ⇌ Anteisoheptadecanoyllipoteichoic acid (n=24), linked, N-acetyl-D-glucosamine + 24 H+ + 24 UDP in the cytosol. anteisoheptadecanoyl-lipoteichoic acid synthesis (n=24), linked, N-acetylglucosamine substituted (EC 2.7.8.-), encoded by ERR1022457.contigs.RAST.CDS.2257 or ERR1022457.contigs.RAST.CDS.1353.
- Isotetradecanoyllipoteichoic acid (n=24), linked, unsubstituted + 24 UDP-N-acetyl-alpha-D-glucosamine(2-) ⇌ 24 H+ + Isotetradecanoyllipoteichoic acid (n=24), linked, N-acetyl-D-glucosamine + 24 UDP in the cytosol. isotetradecanoyl-lipoteichoic acid synthesis (n=24), linked, N-acetylglucosamine substituted (EC 2.7.8.-), encoded by ERR1022457.contigs.RAST.CDS.2257 or ERR1022457.contigs.RAST.CDS.1353.
- Isopentadecanoyllipoteichoic acid (n=24), linked, unsubstituted + 24 UDP-N-acetyl-alpha-D-glucosamine(2-) ⇌ 24 H+ + Isopentadecanoyllipoteichoic acid (n=24), linked, N-acetyl-D-glucosamine + 24 UDP in the cytosol. isopentadecanoyl-lipoteichoic acid synthesis (n=24), linked, N-acetylglucosamine substituted (EC 2.7.8.-), encoded by ERR1022457.contigs.RAST.CDS.1353 or ERR1022457.contigs.RAST.CDS.2257.
- Isohexadecanoyllipoteichoic acid (n=24), linked, unsubstituted + 24 UDP-N-acetyl-alpha-D-glucosamine(2-) ⇌ 24 H+ + Isohexadecanoyllipoteichoic acid (n=24), linked, N-acetyl-D-glucosamine + 24 UDP in the cytosol. isohexadecanoyl-lipoteichoic acid synthesis (n=24), linked, N-acetylglucosamine substituted (EC 2.7.8.-), encoded by ERR1022457.contigs.RAST.CDS.2257 or ERR1022457.contigs.RAST.CDS.1353.
- Isoheptadecanoyllipoteichoic acid (n=24), linked, unsubstituted + 24 UDP-N-acetyl-alpha-D-glucosamine(2-) ⇌ 24 H+ + Isoheptadecanoyllipoteichoic acid (n=24), linked, N-acetyl-D-glucosamine + 24 UDP in the cytosol. isoheptadecanoyl-lipoteichoic acid synthesis (n=24), linked, N-acetylglucosamine substituted (EC 2.7.8.-), encoded by ERR1022457.contigs.RAST.CDS.1353 or ERR1022457.contigs.RAST.CDS.2257.
- 45 UDP-N-acetyl-D-galactosamine(2-) + 45 UDP-D-glucuronate ⇌ 45 H+ + teichuronic acid (GlcA + GalNac, 45 repeating unit) + 45 UDP + 45 UMP in the cytosol. teichuronic acid n=45 unlinked GalNAc-GlcA repeated, encoded by unknown genes and ERR1022457.contigs.RAST.CDS.4446 and ERR1022457.contigs.RAST.CDS.5080.
- H+ + NADPH + UDP-N-acetyl-3-O-(1-carboxyvinyl)-D-glucosamine → NADP+ + UDP-N-acetylmuramate in the cytosol. UDP-N-acetylenolpyruvoylglucosamine reductase (EC 1.1.1.158), encoded by ERR1022457.contigs.RAST.CDS.3106.
- L-alanine + ATP + UDP-N-acetylmuramate → ADP + H+ + phosphate + UDP-N-acetylmuramoyl-L-alanine in the cytosol. UDP-N-acetylmuramoyl-L-alanine synthetase (EC 6.3.2.8), encoded by ERR1022457.contigs.RAST.CDS.215.
- ATP + D-Glutamate + UDP-N-acetylmuramoyl-L-alanine → ADP + H+ + phosphate + UDP-N-acetylmuramoyl-L-alanyl-D-glutamate in the cytosol. UDP-N-acetylmuramoyl-L-alanyl-D-glutamate synthetase (EC 6.3.2.9), encoded by ERR1022457.contigs.RAST.CDS.218.
- meso-2,6-Diaminoheptanedioate + ATP + UDP-N-acetylmuramoyl-L-alanyl-D-glutamate → ADP + H+ + phosphate + UDP-N-acetylmuramoyl-L-alanyl-D-gamma-glutamyl-meso-2,6-diaminopimelate in the cytosol. UDP-N-acetylmuramoyl-L-alanyl-D-glutamyl-meso-2,6-diaminopimelate synthetase (EC 6.3.2.13), encoded by ERR1022457.contigs.RAST.CDS.220.
- D-Alanyl-D-alanine + ATP + UDP-N-acetylmuramoyl-L-alanyl-D-gamma-glutamyl-meso-2,6-diaminopimelate → ADP + H+ + phosphate + UDP-N-acetylmuramoyl-L-alanyl-D-glutamyl-meso-2,6-diaminopimeloyl-D-alanyl-D-alanine in the cytosol. UDP-N-acetylmuramoyl-L-alanyl-D-glutamyl-meso-2,6-diaminopimeloyl-D-alanyl-D-alanine synthetase (EC 6.3.2.15), no gene assigned.
- Undecaprenyl phosphate + UDP-N-acetylmuramoyl-L-alanyl-D-glutamyl-meso-2,6-diaminopimeloyl-D-alanyl-D-alanine → Undecaprenyl-diphospho-N-acetylmuramoyl-L-alanyl-D-glutamyl-meso-2,6-diaminopimeloyl-D-alanyl-D-alanine + UMP in the cytosol. phospho-N-acetylmuramoyl-pentapeptide-transferase (meso-2,6-diaminopimelate) (EC 2.7.8.13), encoded by ERR1022457.contigs.RAST.CDS.219.
- UDP-N-acetyl-alpha-D-glucosamine(2-) + Undecaprenyl-diphospho-N-acetylmuramoyl-L-alanyl-D-glutamyl-meso-2,6-diaminopimeloyl-D-alanyl-D-alanine → H+ + Undecaprenyl-diphospho-N-acetylmuramoyl-(N-acetylglucosamine)-L-ala-D-glu-meso-2,6-diaminopimeloyl-D-ala-D-ala + UDP in the cytosol. UDP-N-acetylglucosamine-N-acetylmuramyl-(pentapeptide)pyrophosphoryl-undecaprenol N-acetylglucosamine transferase (EC 2.4.1.227), encoded by ERR1022457.contigs.RAST.CDS.216.
- ATP + Ammonium + Undecaprenyl-diphospho-N-acetylmuramoyl-(N-acetylglucosamine)-L-ala-D-glu-meso-2,6-diaminopimeloyl-D-ala-D-ala → ADP + H+ + phosphate + Undecaprenyl-diphospho-N-acetylmuramoyl-(N-acetylglucosamine)-L-alanyl-D-glutaminyl-meso-2,6-diaminopimeloyl-D-alanyl-D-alanine in the cytosol. glutamine synthetase (uaagmda) (EC 6.3.1.2), encoded by ERR1022457.contigs.RAST.CDS.3157.
- Peptidoglycan polymer (n-1 subunits) + H+ + Undecaprenyl-diphospho-N-acetylmuramoyl-(N-acetylglucosamine)-L-ala-D-glu-meso-2,6-diaminopimeloyl-D-ala-D-ala → Peptidoglycan polymer (n subunits) + CO2 + Undecaprenyl diphosphate in the cytosol. Peptidoglycan subunit synthesis, encoded by ERR1022457.contigs.RAST.CDS.4032 or ERR1022457.contigs.RAST.CDS.1586.
- H2O + Undecaprenyl diphosphate → H+ + phosphate + Undecaprenyl phosphate in the cytosol. undecaprenyl-diphosphatase (EC 3.6.1.27), encoded by ERR1022457.contigs.RAST.CDS.3483.
- UDP-N-acetyl-alpha-D-glucosamine(2-) + Undecaprenyl phosphate → UMP + Undecaprenyl diphospho N-acetyl-glucosamine in the cytosol. UDP-N-acetylglucosamine:undecaprenylphosphate N-acetylglucosamine -1-phosphate transferase (EC 2.7.8.33), encoded by ERR1022457.contigs.RAST.CDS.1353 or ERR1022457.contigs.RAST.CDS.2257.
- UDP-N-acetylmuramoyl-L-alanyl-gamma-D-glutamyl-L-lysyl-D-alanyl-D-alanine + Undecaprenyl phosphate → Undecaprenyl-diphospho-N-acetylmuramoyl-L-alanyl-gamma-D-glutamyl-L-lysyl-D-alanyl-D-alanine + UMP in the cytosol. phospho-N-acetylmuramoyl-pentapeptide-transferase (gamma-glutamate) (EC 2.7.8.13), encoded by ERR1022457.contigs.RAST.CDS.219.
- Undecaprenyl-diphospho-N-acetylmuramoyl-L-alanyl-gamma-D-glutamyl-L-lysyl-D-alanyl-D-alanine + UDP-N-acetyl-alpha-D-glucosamine(2-) → H+ + Undecaprenyl-diphospho-N-acetylmuramoyl-(N-acetylglucosamine)-L-alanyl-gamma-D-glutamyl-L-lysyl-D-alanyl-D-alanine + UDP in the cytosol. UDP-N-acetylglucosamine-N-acetylmuramyl-(pentapeptide)pyrophosphoryl-undecaprenol N-acetylglucosamine transferase (EC 2.4.1.227), encoded by ERR1022457.contigs.RAST.CDS.216.
- ATP + Ammonium + Undecaprenyl-diphospho-N-acetylmuramoyl-(N-acetylglucosamine)-L-alanyl-gamma-D-glutamyl-L-lysyl-D-alanyl-D-alanine → ADP + H+ + phosphate + Undecaprenyl-diphospho-N-acetylmuramoyl-(N-acetylglucosamine)-L-alanyl-D-isoglutaminyl-L-lysyl-D-alanyl-D-alanine in the cytosol. glutamine synthetase (uaaGgla) (EC 6.3.1.2), encoded by ERR1022457.contigs.RAST.CDS.3157.
- Farnesyl diphosphate + 8 Isopentenyl diphosphate → 8 Diphosphate + Undecaprenyl diphosphate in the cytosol. Undecaprenyl diphosphate synthase (EC 2.5.1.31), encoded by ERR1022457.contigs.RAST.CDS.3422 or ERR1022457.contigs.RAST.CDS.2565.
- 2-Octaprenyl-6-methoxy-1,4-benzoquinone + S-Adenosyl-L-methionine → 2-Octaprenyl-3-methyl-6-methoxy-1,4-benzoquinone + S-Adenosyl-L-homocysteine + H+ in the cytosol. URFGTT (EC 2.1.1.-), encoded by ERR1022457.contigs.RAST.CDS.968.